# Glycerolipid metabolism - Cronobacter dublinensis
KEGG pathway cdm00561
Organism: Cronobacter dublinensis (Prokaryotes > Bacteria > Enterobacteria > Cronobacter)
The steps and any description are KEGG's general ones. This genome's genes are matched to them by orthology.
Class: Metabolism > Lipid metabolism

## Reactions
* sn-Glycerol 3-phosphate => 1-Acyl-sn-glycerol 3-phosphate. sn-Glycerol 3-phosphate + Acyl-CoA <=> 1-Acyl-sn-glycerol 3-phosphate + CoA (R00851, EC 2.3.1.15). Catalysed by glycerol-3-phosphate O-acyltransferase: AFK67_18475.
* 1-Acyl-sn-glycerol 3-phosphate => Phosphatidate. Phosphatidate + CoA <=> 1-Acyl-sn-glycerol 3-phosphate + Acyl-CoA (R02241, EC 2.3.1.51). Catalysed by 1-acyl-sn-glycerol-3-phosphate acyltransferase: AFK67_17150.
* Glycerol => sn-Glycerol 3-phosphate. ATP + Glycerol <=> ADP + sn-Glycerol 3-phosphate (R00847, EC 2.7.1.30). Catalysed by glycerol kinase: glpK (AFK67_00960).
* Acyl phosphate + sn-Glycerol 3-phosphate => 1-Acyl-sn-glycerol 3-phosphate. Acyl phosphate + sn-Glycerol 3-phosphate <=> 1-Acyl-sn-glycerol 3-phosphate + Orthophosphate (R12241, EC 2.3.1.275). Catalysed by acyl phosphate:glycerol-3-phosphate acyltransferase: AFK67_17320.
* 1,2-Diacyl-sn-glycerol => Phosphatidate. ATP + 1,2-Diacyl-sn-glycerol <=> ADP + Phosphatidate (R02240, EC 2.7.1.107). Catalysed by diacylglycerol kinase (ATP): AFK67_18470.
* Digalactosyl-diacylglycerol => 1,2-Diacyl-3-beta-D-galactosyl-sn-glycerol. Digalactosyl-diacylglycerol + H2O <=> 1,2-Diacyl-3-beta-D-galactosyl-sn-glycerol + D-Galactose (R04470, EC 3.2.1.22). Catalysed by alpha-galactosidase: AFK67_00875.
* Glycerol <=> Glycerone. Glycerol + NAD+ <=> Glycerone + NADH + H+ (R01034, EC 1.1.1.6). Catalysed by glycerol dehydrogenase: gldA (AFK67_02825).
* D-Glycerate => 2-Phospho-D-glycerate. D-Glycerate + ATP <=> 2-Phospho-D-glycerate + ADP (R08572, EC 2.7.1.165). Catalysed by glycerate 2-kinase: AFK67_05390.
* Glycerol <=> D-Glyceraldehyde. Glycerol + NADP+ <=> D-Glyceraldehyde + NADPH + H+ (R01041, EC 1.1.1.2). Catalysed by alcohol dehydrogenase (NADP+): AFK67_13755, AFK67_09760.
* Acyl-[acyl-carrier protein] => Acyl phosphate. Acyl-[acyl-carrier protein] + Orthophosphate <=> Acyl phosphate + Acyl-carrier protein (R12240, EC 2.3.1.274). Catalysed by phosphate acyltransferase: AFK67_07950.
